Organism: Punica granatum
Source: MapMan bin assignment (PLAZA 5.0)

IRE1-bZIP60 pathway (12):
PGR042G0814 PGR042G3474 PGR031G3875 PGR042G2765 PGR083G2384 PGR004G1661 PGR004G1469 PGR031G0722 PGR102G3164 PGR083G1291 PGR004G2505 PGR031G1027

S1P/S2P-bZIP17/28 pathway (4):
PGR042G0730, PGR042G3138, PGR102G1372, PGR142G0385

MapMan bin: Multi-process regulation > UPR (Unfolded Protein Response) signalling
Identifier: 27.11
Parent bin: Multi-process regulation
Child terms with annotated genes: Multi-process regulation > UPR (Unfolded Protein Response) signalling > IRE1-bZIP60 pathway (12); Multi-process regulation > UPR (Unfolded Protein Response) signalling > S1P/S2P-bZIP17/28 pathway (4)
